S-adenosyl-L-methionine biosynthesis in Nocardia aurantiaca

Class: Amino-acid biosynthesis. Proteins placed by automatic annotation (unreviewed entries).

Sub-pathway: S-adenosyl-L-methionine from L-methionine
Step 1 of 1: methionine adenosyltransferase (EC 2.5.1.6). Genes: metK (GLP40_19985, A0A6I3L337)
  L-methionine + ATP + H2O = S-adenosyl-L-methionine + phosphate + diphosphate [RHEA:21080]
